Organism: Streptomyces albireticuli. Proteins placed by automatic annotation (unreviewed entries).

Sub-pathway: NH(3) and pyruvate from L-alanine
Step 1 of 1: alanine dehydrogenase (EC 1.4.1.1). Genes: ald (CK936_02670, A0A2A2DGP3)
  L-alanine + NAD(+) + H2O = pyruvate + NH4(+) + NADH + H(+) [RHEA:18405]

Pathway: L-alanine degradation via dehydrogenase pathway (amino-acid degradation) in Streptomyces albireticuli.
